Organism: Companilactobacillus halodurans. Proteins placed by automatic annotation (unreviewed entries).

Sub-pathway: glycine from L-serine
Step 1 of 1: glycine hydroxymethyltransferase (EC 2.1.2.1). Genes: glyA (FHL05_08185, A0A5P0ZXN8)
  (6R)-5,10-methylene-5,6,7,8-tetrahydrofolate + glycine + H2O = (6S)-5,6,7,8-tetrahydrofolate + L-serine [RHEA:15481]

Pathway: glycine biosynthesis (amino-acid biosynthesis) in Companilactobacillus halodurans.
